Organism: Escherichia coli O113:H21
Category: Metabolite Pathway / Metabolic
Propagated by homology from SMP0002054

Summary
Spermidine is formed from decarboxy-SAM and putrescine by catalyzing spermidine synthase (also knowns as polyamine aminopropyltransferase). The source of putrescine is transported from outside of cell by putrescine/spermidine ABC transporter. Decarboxy-SAM comes from S-Adenosylmethionine with catalyzation of adenosylmethionine decarboxylase and cofactors: pyruvic acid and magnesium. The other product of the aminopropyltransferase reaction is S-methyl-5'-thioadenosine (MTA), which can be recycled back to L-methionine in many organisms, but not in E. coli. Inhibition of E. coli adenosylmethionine decarboxylase by spermidine appears to be the most significant regulator of polyamine biosynthesis, probably limiting it when the intracellular spermidine concentration becomes excessive. In E. coli most intracellular spermidine is bound to nucleic acids and phospholipids. (EcoCyc)

Reactions among these elements
1. Decarboxy-SAM + Putrescine => 5'-Methylthioadenosine + Spermidine + Hydrogen Ion; enzyme: Spermidine synthase

Proteins
Spermidine/putrescine import ATP-binding protein PotA; Spermidine/putrescine transport system permease protein potB; Spermidine/putrescine transport system permease protein potC; Spermidine/putrescine-binding periplasmic protein; S-adenosylmethionine decarboxylase proenzyme; Spermidine synthase

Genes in the diagram
potA, potB, potC, potD, speD, speE

Compounds and other labels in the diagram
5'-Methylthioadenosine; Adenosine diphosphate; Adenosine triphosphate; Biotin; Carbon dioxide; Decarboxy-SAM; Hydrogen Ion; Magnesium; Phosphate; Putrescine; Pyruvic acid; S-Adenosylmethionine; Spermidine; Water

References
PMID 3316212, PMID 8202364, PMID 9278503, PMID 2666401, PMID 3526348, PMID 8366082, PMID 1939142, PMID 8905232

Pathway: Spermidine Biosynthesis I (SMP0489859)